Fatty acid biosynthesis - Pan paniscus (bonobo)
KEGG pathway pps00061
Organism: Pan paniscus (bonobo) (Eukaryotes > Animals > Mammals > Primates)
Derived from the reference map by orthology, which does not show that the pathway is active here.
Class: Metabolism > Lipid metabolism

Fatty acid biosynthesis, elongation (module M00083, complete in this genome):
1. Acetyl-[acyl-carrier protein] + Malonyl-[acyl-carrier protein] => Acetoacetyl-[acp]. Acetyl-[acyl-carrier protein] + Malonyl-[acyl-carrier protein] <=> Acetoacetyl-[acp] + CO2 + Acyl-carrier protein (R04355, EC 2.3.1.179, 2.3.1.85). Catalysed by fatty acid synthase, animal type: FASN (100985873); 3-oxoacyl-[acyl-carrier-protein] synthase II: OXSM (100991335).
2. Acetoacetyl-[acp] <=> (3R)-3-Hydroxybutanoyl-[acyl-carrier protein]. (3R)-3-Hydroxybutanoyl-[acyl-carrier protein] + NADP+ <=> Acetoacetyl-[acp] + NADPH + H+ (R04533, EC 2.3.1.85, 1.1.1.-). Catalysed by fatty acid synthase, animal type: FASN; carbonyl reductase 4 / 3-oxoacyl-[acyl-carrier protein] reductase beta subunit: CBR4 (100988490).
3. (3R)-3-Hydroxybutanoyl-[acyl-carrier protein] <=> But-2-enoyl-[acyl-carrier protein]. (3R)-3-Hydroxybutanoyl-[acyl-carrier protein] <=> But-2-enoyl-[acyl-carrier protein] + H2O (R04428, EC 2.3.1.85). Catalysed by fatty acid synthase, animal type: FASN.
4. But-2-enoyl-[acyl-carrier protein] <=> Butyryl-[acp]. Butyryl-[acp] + NADP+ <=> But-2-enoyl-[acyl-carrier protein] + NADPH + H+ (R04430, EC 2.3.1.85, 1.3.1.-). Catalysed by fatty acid synthase, animal type: FASN; mitochondrial enoyl-[acyl-carrier protein] reductase / trans-2-enoyl-CoA reductase: MECR (100993891).
5. Butyryl-[acp] + Malonyl-[acyl-carrier protein] => 3-Oxohexanoyl-[acp]. Butyryl-[acp] + Malonyl-[acyl-carrier protein] <=> 3-Oxohexanoyl-[acp] + CO2 + Acyl-carrier protein (R04952, EC 2.3.1.179, 2.3.1.85). Catalysed by fatty acid synthase, animal type: FASN; 3-oxoacyl-[acyl-carrier-protein] synthase II: OXSM.
6. 3-Oxohexanoyl-[acp] <=> (3R)-3-Hydroxyhexanoyl-[acyl-carrier protein]. (3R)-3-Hydroxyhexanoyl-[acyl-carrier protein] + NADP+ <=> 3-Oxohexanoyl-[acp] + NADPH + H+ (R04953, EC 2.3.1.85, 1.1.1.-). Catalysed by fatty acid synthase, animal type: FASN; carbonyl reductase 4 / 3-oxoacyl-[acyl-carrier protein] reductase beta subunit: CBR4.
7. (3R)-3-Hydroxyhexanoyl-[acyl-carrier protein] <=> trans-Hex-2-enoyl-[acp]. (3R)-3-Hydroxyhexanoyl-[acyl-carrier protein] <=> trans-Hex-2-enoyl-[acp] + H2O (R04954, EC 2.3.1.85). Catalysed by fatty acid synthase, animal type: FASN.
8. trans-Hex-2-enoyl-[acp] <=> Hexanoyl-[acp]. Hexanoyl-[acp] + NADP+ <=> trans-Hex-2-enoyl-[acp] + NADPH + H+ (R04956, EC 2.3.1.85, 1.3.1.-). Catalysed by fatty acid synthase, animal type: FASN; mitochondrial enoyl-[acyl-carrier protein] reductase / trans-2-enoyl-CoA reductase: MECR.
9. Hexanoyl-[acp] + Malonyl-[acyl-carrier protein] => 3-Oxooctanoyl-[acp]. Hexanoyl-[acp] + Malonyl-[acyl-carrier protein] <=> 3-Oxooctanoyl-[acp] + CO2 + Acyl-carrier protein (R04957, EC 2.3.1.179, 2.3.1.85). Catalysed by fatty acid synthase, animal type: FASN; 3-oxoacyl-[acyl-carrier-protein] synthase II: OXSM.
10. 3-Oxooctanoyl-[acp] <=> (3R)-3-Hydroxyoctanoyl-[acyl-carrier protein]. (3R)-3-Hydroxyoctanoyl-[acyl-carrier protein] + NADP+ <=> 3-Oxooctanoyl-[acp] + NADPH + H+ (R04536, EC 2.3.1.85, 1.1.1.-). Catalysed by fatty acid synthase, animal type: FASN; carbonyl reductase 4 / 3-oxoacyl-[acyl-carrier protein] reductase beta subunit: CBR4.
11. (3R)-3-Hydroxyoctanoyl-[acyl-carrier protein] <=> trans-Oct-2-enoyl-[acp]. (3R)-3-Hydroxyoctanoyl-[acyl-carrier protein] <=> trans-Oct-2-enoyl-[acp] + H2O (R04537, EC 2.3.1.85). Catalysed by fatty acid synthase, animal type: FASN.
12. trans-Oct-2-enoyl-[acp] <=> Octanoyl-[acp]. Octanoyl-[acp] + NADP+ <=> trans-Oct-2-enoyl-[acp] + NADPH + H+ (R04959, EC 2.3.1.85, 1.3.1.-). Catalysed by fatty acid synthase, animal type: FASN; mitochondrial enoyl-[acyl-carrier protein] reductase / trans-2-enoyl-CoA reductase: MECR.
13. Octanoyl-[acp] + Malonyl-[acyl-carrier protein] => 3-Oxodecanoyl-[acp]. Octanoyl-[acp] + Malonyl-[acyl-carrier protein] <=> 3-Oxodecanoyl-[acp] + CO2 + Acyl-carrier protein (R04960, EC 2.3.1.179, 2.3.1.85). Catalysed by fatty acid synthase, animal type: FASN; 3-oxoacyl-[acyl-carrier-protein] synthase II: OXSM.
14. 3-Oxodecanoyl-[acp] <=> (3R)-3-Hydroxydecanoyl-[acyl-carrier protein]. (3R)-3-Hydroxydecanoyl-[acyl-carrier protein] + NADP+ <=> 3-Oxodecanoyl-[acp] + NADPH (R04534, EC 2.3.1.85, 1.1.1.-). Catalysed by fatty acid synthase, animal type: FASN; carbonyl reductase 4 / 3-oxoacyl-[acyl-carrier protein] reductase beta subunit: CBR4.
15. (3R)-3-Hydroxydecanoyl-[acyl-carrier protein] <=> trans-Dec-2-enoyl-[acp]. (3R)-3-Hydroxydecanoyl-[acyl-carrier protein] <=> trans-Dec-2-enoyl-[acp] + H2O (R04535, EC 2.3.1.85). Catalysed by fatty acid synthase, animal type: FASN.
16. trans-Dec-2-enoyl-[acp] <=> Decanoyl-[acp]. Decanoyl-[acp] + NADP+ <=> trans-Dec-2-enoyl-[acp] + NADPH + H+ (R04962, EC 2.3.1.85, 1.3.1.-). Catalysed by fatty acid synthase, animal type: FASN; mitochondrial enoyl-[acyl-carrier protein] reductase / trans-2-enoyl-CoA reductase: MECR.
17. Decanoyl-[acp] + Malonyl-[acyl-carrier protein] => 3-Oxododecanoyl-[acp]. Decanoyl-[acp] + Malonyl-[acyl-carrier protein] <=> 3-Oxododecanoyl-[acp] + CO2 + Acyl-carrier protein (R04963, EC 2.3.1.179, 2.3.1.85). Catalysed by fatty acid synthase, animal type: FASN; 3-oxoacyl-[acyl-carrier-protein] synthase II: OXSM.
18. 3-Oxododecanoyl-[acp] <=> (3R)-3-Hydroxydodecanoyl-[acyl-carrier protein]. (3R)-3-Hydroxydodecanoyl-[acyl-carrier protein] + NADP+ <=> 3-Oxododecanoyl-[acp] + NADPH + H+ (R04964, EC 2.3.1.85, 1.1.1.-). Catalysed by fatty acid synthase, animal type: FASN; carbonyl reductase 4 / 3-oxoacyl-[acyl-carrier protein] reductase beta subunit: CBR4.
19. (3R)-3-Hydroxydodecanoyl-[acyl-carrier protein] <=> trans-Dodec-2-enoyl-[acp]. (3R)-3-Hydroxydodecanoyl-[acyl-carrier protein] <=> trans-Dodec-2-enoyl-[acp] + H2O (R04965, EC 2.3.1.85). Catalysed by fatty acid synthase, animal type: FASN.
20. trans-Dodec-2-enoyl-[acp] <=> Dodecanoyl-[acyl-carrier protein]. Dodecanoyl-[acyl-carrier protein] + NADP+ <=> trans-Dodec-2-enoyl-[acp] + NADPH + H+ (R04725, EC 2.3.1.85, 1.3.1.-). Catalysed by fatty acid synthase, animal type: FASN; mitochondrial enoyl-[acyl-carrier protein] reductase / trans-2-enoyl-CoA reductase: MECR.
21. Dodecanoyl-[acyl-carrier protein] + Malonyl-[acyl-carrier protein] => 3-Oxotetradecanoyl-[acp]. Dodecanoyl-[acyl-carrier protein] + Malonyl-[acyl-carrier protein] <=> 3-Oxotetradecanoyl-[acp] + CO2 + Acyl-carrier protein (R04726, EC 2.3.1.179, 2.3.1.85). Catalysed by fatty acid synthase, animal type: FASN; 3-oxoacyl-[acyl-carrier-protein] synthase II: OXSM.
22. 3-Oxotetradecanoyl-[acp] <=> (3R)-3-Hydroxytetradecanoyl-[acyl-carrier protein]. (3R)-3-Hydroxytetradecanoyl-[acyl-carrier protein] + NADP+ <=> 3-Oxotetradecanoyl-[acp] + NADPH + H+ (R04566, EC 2.3.1.85, 1.1.1.-). Catalysed by fatty acid synthase, animal type: FASN; carbonyl reductase 4 / 3-oxoacyl-[acyl-carrier protein] reductase beta subunit: CBR4.
23. (3R)-3-Hydroxytetradecanoyl-[acyl-carrier protein] <=> trans-Tetradec-2-enoyl-[acp]. (3R)-3-Hydroxytetradecanoyl-[acyl-carrier protein] <=> trans-Tetradec-2-enoyl-[acp] + H2O (R04568, EC 2.3.1.85). Catalysed by fatty acid synthase, animal type: FASN.
24. trans-Tetradec-2-enoyl-[acp] <=> Tetradecanoyl-[acp]. Tetradecanoyl-[acp] + NADP+ <=> trans-Tetradec-2-enoyl-[acp] + NADPH + H+ (R04967, EC 2.3.1.85, 1.3.1.-). Catalysed by fatty acid synthase, animal type: FASN; mitochondrial enoyl-[acyl-carrier protein] reductase / trans-2-enoyl-CoA reductase: MECR.
25. Tetradecanoyl-[acp] + Malonyl-[acyl-carrier protein] => 3-Oxohexadecanoyl-[acp]. Tetradecanoyl-[acp] + Malonyl-[acyl-carrier protein] <=> 3-Oxohexadecanoyl-[acp] + CO2 + Acyl-carrier protein (R04968, EC 2.3.1.179, 2.3.1.85). Catalysed by fatty acid synthase, animal type: FASN; 3-oxoacyl-[acyl-carrier-protein] synthase II: OXSM.
26. 3-Oxohexadecanoyl-[acp] <=> (3R)-3-Hydroxypalmitoyl-[acyl-carrier protein]. (3R)-3-Hydroxypalmitoyl-[acyl-carrier protein] + NADP+ <=> 3-Oxohexadecanoyl-[acp] + NADPH + H+ (R04543, EC 2.3.1.85, 1.1.1.-). Catalysed by fatty acid synthase, animal type: FASN; carbonyl reductase 4 / 3-oxoacyl-[acyl-carrier protein] reductase beta subunit: CBR4.
27. (3R)-3-Hydroxypalmitoyl-[acyl-carrier protein] <=> trans-Hexadec-2-enoyl-[acp]. (3R)-3-Hydroxypalmitoyl-[acyl-carrier protein] <=> trans-Hexadec-2-enoyl-[acp] + H2O (R04544, EC 2.3.1.85). Catalysed by fatty acid synthase, animal type: FASN.
28. trans-Hexadec-2-enoyl-[acp] <=> Hexadecanoyl-[acp]. Hexadecanoyl-[acp] + NADP+ <=> trans-Hexadec-2-enoyl-[acp] + NADPH + H+ (R04970, EC 2.3.1.85, 1.3.1.-). Catalysed by fatty acid synthase, animal type: FASN; mitochondrial enoyl-[acyl-carrier protein] reductase / trans-2-enoyl-CoA reductase: MECR.

Fatty acid biosynthesis, initiation (module M00082, complete in this genome):
1. Acetyl-CoA <=> Malonyl-CoA. ATP + Acetyl-CoA + HCO3- <=> ADP + Orthophosphate + Malonyl-CoA (R00742, EC 6.4.1.2). Catalysed by acetyl-CoA carboxylase / biotin carboxylase 2: ACACB (100985999); acetyl-CoA carboxylase / biotin carboxylase 1: ACACA (100985436).
2. Malonyl-CoA => Malonyl-[acyl-carrier protein]. Malonyl-CoA + Acyl-carrier protein <=> CoA + Malonyl-[acyl-carrier protein] (R01626, EC 2.3.1.39, 2.3.1.85). Catalysed by [acyl-carrier-protein] S-malonyltransferase: MCAT (100990465); fatty acid synthase, animal type: FASN.
3. From the substrate of step 1: Acetyl-CoA => Acetyl-[acyl-carrier protein]. Acetyl-CoA + Acyl-carrier protein <=> CoA + Acetyl-[acyl-carrier protein] (R01624, EC 2.3.1.85). Catalysed by fatty acid synthase, animal type: FASN.
4. Acetyl-[acyl-carrier protein] + Malonyl-[acyl-carrier protein] => Acetoacetyl-[acp]. Reaction R04355 (FASN, OXSM), as in step 1 of module M00083.

Further reactions:
  Hexadecanoic acid => Palmitoyl-CoA. ATP + Hexadecanoic acid + CoA <=> AMP + Palmitoyl-CoA + Diphosphate (R01280, EC 6.2.1.3). Catalysed by long-chain-fatty-acid---CoA ligase: ACSL6 (100967641), ACSL1 (100976380), ACSL3 (100977696), ACSL5 (100982029), ACSL4 (100985252); long-chain-fatty-acid---CoA ligase: ACSBG2 (100987114), ACSBG1 (100987318).
  Acyl-[acyl-carrier protein] + Malonyl-[acyl-carrier protein] => 3-Oxoacyl-[acyl-carrier protein]. Acyl-[acyl-carrier protein] + Malonyl-[acyl-carrier protein] <=> 3-Oxoacyl-[acyl-carrier protein] + CO2 + Acyl-carrier protein (R02768, EC 2.3.1.179). Catalysed by 3-oxoacyl-[acyl-carrier-protein] synthase II: OXSM.
  3-Oxoacyl-[acyl-carrier protein] <=> (3R)-3-Hydroxyacyl-[acyl-carrier protein]. (3R)-3-Hydroxyacyl-[acyl-carrier protein] + NADP+ <=> 3-Oxoacyl-[acyl-carrier protein] + NADPH + H+ (R02767, EC 1.1.1.-). Catalysed by carbonyl reductase 4 / 3-oxoacyl-[acyl-carrier protein] reductase beta subunit: CBR4.
  trans-2,3-Dehydroacyl-[acyl-carrier protein] <=> Acyl-[acyl-carrier protein]. Acyl-[acyl-carrier protein] + NADP+ <=> trans-2,3-Dehydroacyl-[acyl-carrier protein] + NADPH + H+ (R01404, EC 1.3.1.-). Catalysed by fatty acid synthase, animal type: FASN; mitochondrial enoyl-[acyl-carrier protein] reductase / trans-2-enoyl-CoA reductase: MECR.
  Hexadecanoyl-[acp] + Malonyl-[acyl-carrier protein] => 3-Oxostearoyl-[acp]. Hexadecanoyl-[acp] + Malonyl-[acyl-carrier protein] <=> 3-Oxostearoyl-[acp] + Acyl-carrier protein + CO2 (R07762, EC 2.3.1.179). Catalysed by 3-oxoacyl-[acyl-carrier-protein] synthase II: OXSM.
  Octanoyl-[acp] => Octanoic acid. Octanoyl-[acp] + H2O <=> Acyl-carrier protein + Octanoic acid (R08157, EC 3.1.2.21). Catalysed by medium-chain acyl-[acyl-carrier-protein] hydrolase: OLAH (100969629).
  Decanoyl-[acp] => Decanoic acid. Decanoyl-[acp] + H2O <=> Acyl-carrier protein + Decanoic acid (R08158, EC 3.1.2.21). Catalysed by medium-chain acyl-[acyl-carrier-protein] hydrolase: OLAH.
  Dodecanoyl-[acyl-carrier protein] => Dodecanoic acid. Dodecanoyl-[acyl-carrier protein] + H2O <=> Acyl-carrier protein + Dodecanoic acid (R04014, EC 3.1.2.21). Catalysed by medium-chain acyl-[acyl-carrier-protein] hydrolase: OLAH.
  Tetradecanoyl-[acp] => Tetradecanoic acid. Tetradecanoyl-[acp] + H2O <=> Acyl-carrier protein + Tetradecanoic acid (R08159, EC 3.1.2.14). Catalysed by fatty acid synthase, animal type: FASN.
  Hexadecanoyl-[acp] => Hexadecanoic acid. Hexadecanoyl-[acp] + H2O <=> Acyl-carrier protein + Hexadecanoic acid (R01706, EC 2.3.1.85). Catalysed by fatty acid synthase, animal type: FASN.
  Malonyl-CoA + Acetyl-CoA => Long-chain fatty acid. Acetyl-CoA + n Malonyl-CoA + 2n NADPH + 2n H+ <=> Long-chain fatty acid + n CO2 + 2n NADP+ + (n+1) CoA + n H2O (R05188, EC 2.3.1.85). Catalysed by fatty acid synthase, animal type: FASN.
  Long-chain fatty acid => Long-chain acyl-CoA. ATP + Long-chain fatty acid + CoA <=> AMP + Diphosphate + Long-chain acyl-CoA (R00390, EC 6.2.1.3). Catalysed by long-chain-fatty-acid---CoA ligase: ACSL6, ACSL1, ACSL3, ACSL5, ACSL4; long-chain-fatty-acid---CoA ligase: ACSBG2, ACSBG1.
  Malonate => Malonyl-CoA. ATP + Malonate + CoA <=> AMP + Diphosphate + Malonyl-CoA (R12300, EC 6.2.1.76, 6.2.1.-). Catalysed by malonyl-CoA/methylmalonyl-CoA synthetase: ACSF3 (100993031).
  Long-chain acyl-[acyl-carrier protein] => Long-chain fatty acid. Long-chain acyl-[acyl-carrier protein] + H2O <=> Acyl-carrier protein + Long-chain fatty acid (R12329, EC 3.1.2.21). Catalysed by medium-chain acyl-[acyl-carrier-protein] hydrolase: OLAH.

Other genes on the map:
  HSD17B8 (100993294): (3R)-3-hydroxyacyl-CoA dehydrogenase [K13370; EC 1.1.1.62, 1.1.1.239]

Modules complete in this genome:
  beta-Oxidation, acyl-CoA synthesis (M00086)
  Fatty acid biosynthesis, initiation (M00082)
  Fatty acid biosynthesis, elongation (M00083)
